Styrene degradation - Thermomonas aquatica
KEGG pathway thes00643
Organism: Thermomonas aquatica (Prokaryotes > Bacteria > other Gammaproteobacteria > Thermomonas)
Projected from a reference pathway through KEGG orthologs, so not all of it need apply to this organism.
Class: Metabolism > Xenobiotics biodegradation and metabolism

[Reactions]
- Homogentisate => 4-Maleylacetoacetate. Homogentisate + Oxygen <=> 4-Maleylacetoacetate (R02519, EC 1.13.11.5). Catalysed by homogentisate 1,2-dioxygenase: FHQ07_06780.
- 4-Maleylacetoacetate <=> 4-Fumarylacetoacetate (R03181, EC 5.2.1.2). Catalysed by maleylacetoacetate isomerase: maiA (FHQ07_06310).
- 4-Fumarylacetoacetate => Fumarate + Acetoacetate. Acetoacetate + Fumarate <=> 4-Fumarylacetoacetate + H2O (R01364, EC 3.7.1.2). Catalysed by fumarylacetoacetate (FAA) hydrolase: FHQ07_06315.
- Acrylamide => Acrylic acid. Acrylic acid + Ammonia <=> Acrylamide + H2O (R05551, EC 3.5.1.4). Catalysed by amidase: FHQ07_04715.
- 2-Phenylacetamide => Phenylacetic acid. 2-Phenylacetamide + H2O <=> Phenylacetic acid + Ammonia (R02540, EC 3.5.1.4). Catalysed by amidase: FHQ07_04715.
